Nucleotides and nucleic acids in Bacillus farraginis DSM 16013
Subsystem of EMBL GEMs Bacillus farraginis DSM 16013, a genome-scale metabolic model of Bacillus farraginis DSM 16013. It holds 13 reactions and 8 genes.
The model file names no subsystems; reactions are grouped by the subsystem or pathway that their identifiers have in BiGG, VMH, KEGG or MetaCyc, so a group may be only a fragment of its pathway.

1. 3  nucleotidase  3  AMP (3NUCLE1), EC 3.1.3.6
   H2O + 3'-AMP → Adenosine + Phosphate  (cytosol)
   Genes: WP_083498378.1

2. 3  nucleotidase  3  UMP (3NUCLE2), EC 3.1.3.6
   H2O + 3'-UMP → Phosphate + Uridine  (cytosol)
   Genes: WP_083498378.1

3. 3  nucleotidase  3  cMP (3NUCLE3), EC 3.1.3.6
   H2O + 3'-cmp → Cytidine + Phosphate  (cytosol)
   Genes: WP_083498378.1

4. 3  nucleotidase  guanosine 3  phosphate (3NUCLE4), EC 3.1.3.6
   H2O + 3'-GMP → Guanosine + Phosphate  (cytosol)
   Genes: WP_083498378.1

5. Deoxycytidine kinase (ADADir), EC 2.7.1.145, 2.7.1.213, 2.7.1.74
   ATP + Deoxycytidine → ADP + DCMP + H+  (cytosol)
   Genes: WP_058006776.1

6. Deoxyinosine kinase (DINSK)
   ATP + Deoxyinosine → ADP + DIMP  (cytosol)
   Genes: WP_058006777.1

7. NAD kinase  GTP (NADK1), EC 2.7.1.23
   GTP + NAD+ → GDP + H+ + NADP+  (cytosol)
   Genes: WP_058004848.1

8. NAD kinase  dATP (NADK2), EC 2.7.1.23
   DATP + NAD+ → DADP + H+ + NADP+  (cytosol)
   Genes: WP_058004848.1

9. NAD kinase  dGTP (NADK3), EC 2.7.1.23
   DGTP + NAD+ → DGDP + H+ + NADP+  (cytosol)
   Genes: WP_058004848.1

10. NAD kinase  dCTP (NADK4), EC 2.7.1.23
   DCTP + NAD+ → DCDP + H+ + NADP+  (cytosol)
   Genes: WP_058004848.1

11. NAD kinase  dTTP (NADK5), EC 2.7.1.23
   DTTP + NAD+ → DTDP + H+ + NADP+  (cytosol)
   Genes: WP_058004848.1

12. Phosphoribosylformylglycinamidine synthase (PRFGS_1), EC 6.3.5.3
   ATP + N2-Formyl-N1-(5-phospho-D-ribosyl)glycinamide + L-Glutamine + H2O → ADP + 2-(Formamido)-N1-(5-phospho-D-ribosyl)acetamidine + L-Glutamate + 2 H+ + Phosphate  (cytosol)
   Genes: WP_058004477.1 and WP_058004478.1 and WP_058004479.1

13. Phosphoribosylaminoimidazole synthetase (PRAIS_1), EC 6.3.3.1
   ATP + 2-(Formamido)-N1-(5-phospho-D-ribosyl)acetamidine → ADP + 5-amino-1-(5-phospho-D-ribosyl)imidazole + H+ + Phosphate  (cytosol)
   Genes: WP_058004481.1

Genes: WP_083498378.1, WP_058006776.1, WP_058006777.1, WP_058004848.1, WP_058004481.1, WP_058004477.1, WP_058004478.1, WP_058004479.1